Complex: Predicted complex CCR6-RMND1
Organism: Homo sapiens
Complex Portal accession: CPX-16013

Components:
1. CCR6 (C-C chemokine receptor type 6, UniProt P51684)
2. RMND1 (Required for meiotic nuclear division protein 1 homolog, UniProt Q9NWS8)

hu.MAP: huMAP3_05753.1
Evidence: machine learning method evidence used in automatic assertion (ECO:0008004)